L-methionine biosynthesis via de novo pathway in Nocardioides jejuensis

Class: Amino-acid biosynthesis. Proteins placed by automatic annotation (unreviewed entries).

Sub-pathway: L-homoserine from L-aspartate
Step 1 of 3: aspartate kinase (EC 2.7.2.4). Genes: EPD65_13995 (A0A4R1BX52)
  L-aspartate + ATP = 4-phospho-L-aspartate + ADP [RHEA:23776]
Step 2 of 3: aspartate-semialdehyde dehydrogenase (EC 1.2.1.11). Genes: asd (EPD65_14000, A0A4R1BWY3)
  L-aspartate 4-semialdehyde + phosphate + NADP(+) = 4-phospho-L-aspartate + NADPH + H(+) [RHEA:24284]
Step 3 of 3: homoserine dehydrogenase (EC 1.1.1.3). Genes: EPD65_00845 (A0A4V2P013)
  L-homoserine + NAD(+) = L-aspartate 4-semialdehyde + NADH + H(+) [RHEA:15757]
  L-homoserine + NADP(+) = L-aspartate 4-semialdehyde + NADPH + H(+) [RHEA:15761]

Sub-pathway: L-methionine from L-homocysteine (MetH route)
Step 1 of 1: methionine synthase (EC 2.1.1.13). Genes: metH (EPD65_10815, A0A4R1BZ05)
  (6S)-5-methyl-5,6,7,8-tetrahydrofolate + L-homocysteine = (6S)-5,6,7,8-tetrahydrofolate + L-methionine [RHEA:11172]
